Phenylalanine, tyrosine and tryptophan biosynthesis - Flaviflexus ciconiae
KEGG pathway flh00400
Organism: Flaviflexus ciconiae (Prokaryotes > Bacteria > Actinomycetota > Flaviflexus)
Projected from a reference pathway through KEGG orthologs, so not all of it need apply to this organism.
Class: Metabolism > Amino acid metabolism

Shikimate pathway, phosphoenolpyruvate + erythrose-4P => chorismate (module M00022, partly present)
1. Phosphoenolpyruvate + D-Erythrose 4-phosphate => 2-Dehydro-3-deoxy-D-arabino-heptonate 7-phosphate. Phosphoenolpyruvate + D-Erythrose 4-phosphate + H2O <=> 2-Dehydro-3-deoxy-D-arabino-heptonate 7-phosphate + Orthophosphate (R01826, EC 2.5.1.54). Catalysed by 3-deoxy-7-phosphoheptulonate synthase: EJ997_02415.
2. 2-Dehydro-3-deoxy-D-arabino-heptonate 7-phosphate => 3-Dehydroquinate. 2-Dehydro-3-deoxy-D-arabino-heptonate 7-phosphate <=> 3-Dehydroquinate + Orthophosphate (R03083, EC 4.2.3.4). Catalysed by shikimate kinase / 3-dehydroquinate synthase: aroB (EJ997_03290).
3. 3-Dehydroquinate <=> 3-Dehydroshikimate. 3-Dehydroquinate <=> 3-Dehydroshikimate + H2O (R03084, EC 4.2.1.10). Catalysed by 3-dehydroquinate dehydratase I: aroD (EJ997_10740).
4. 3-Dehydroshikimate <=> Shikimate. Reaction R02413. No gene is listed for this step.
5. Shikimate => Shikimate 3-phosphate. ATP + Shikimate <=> ADP + Shikimate 3-phosphate (R02412, EC 2.7.1.71). Catalysed by shikimate kinase: EJ997_03295; shikimate kinase / 3-dehydroquinate synthase: aroB.
6. Shikimate 3-phosphate <=> 5-O-(1-Carboxyvinyl)-3-phosphoshikimate. Phosphoenolpyruvate + Shikimate 3-phosphate <=> Orthophosphate + 5-O-(1-Carboxyvinyl)-3-phosphoshikimate (R03460, EC 2.5.1.19). Catalysed by 3-phosphoshikimate 1-carboxyvinyltransferase: aroA (EJ997_07155).
7. 5-O-(1-Carboxyvinyl)-3-phosphoshikimate => Chorismate. 5-O-(1-Carboxyvinyl)-3-phosphoshikimate <=> Chorismate + Orthophosphate (R01714, EC 4.2.3.5). Catalysed by chorismate synthase: EJ997_03285.

Phenylalanine biosynthesis, chorismate => phenylpyruvate => phenylalanine (module M00024, partly present)
1. Chorismate <=> Prephenate (R01715, EC 5.4.99.5). Catalysed by chorismate mutase: EJ997_06230.
2. Prephenate => Phenylpyruvate. Prephenate <=> Phenylpyruvate + H2O + CO2 (R01373, EC 4.2.1.51). Catalysed by prephenate dehydratase: pheA (EJ997_10425).
3. Phenylpyruvate <=> L-Phenylalanine. L-Phenylalanine + 2-Oxoglutarate <=> Phenylpyruvate + L-Glutamate (R00694, EC 2.6.1.9). Catalysed by histidinol-phosphate aminotransferase: hisC (EJ997_09120).

Tyrosine biosynthesis, chorismate => HPP => tyrosine (module M00025, partly present)
1. Chorismate <=> Prephenate. Reaction R01715 (EJ997_06230), as in step 1 of module M00024.
2. Prephenate <=> 3-(4-Hydroxyphenyl)pyruvate. Prephenate + NAD+ <=> 3-(4-Hydroxyphenyl)pyruvate + CO2 + NADH + H+ (R01728, EC 1.3.1.12). Catalysed by prephenate dehydrogenase: EJ997_03785.
3. 3-(4-Hydroxyphenyl)pyruvate <=> L-Tyrosine. L-Tyrosine + 2-Oxoglutarate <=> 3-(4-Hydroxyphenyl)pyruvate + L-Glutamate (R00734, EC 2.6.1.9). Catalysed by histidinol-phosphate aminotransferase: hisC.

Further reactions
- Chorismate => Anthranilate. Chorismate + Ammonia <=> Anthranilate + Pyruvate + H2O (R00985, EC 4.1.3.27). Catalysed by anthranilate synthase component I: EJ997_04000.
- Chorismate => Anthranilate. Chorismate + L-Glutamine <=> Anthranilate + Pyruvate + L-Glutamate (R00986, EC 4.1.3.27). Catalysed by anthranilate synthase component I: EJ997_04000.
- Anthranilate <=> N-(5-Phospho-D-ribosyl)anthranilate. N-(5-Phospho-D-ribosyl)anthranilate + Diphosphate <=> Anthranilate + 5-Phospho-alpha-D-ribose 1-diphosphate (R01073, EC 2.4.2.18). Catalysed by anthranilate phosphoribosyltransferase: trpD (EJ997_02390).
- N-(5-Phospho-D-ribosyl)anthranilate <=> 1-(2-Carboxyphenylamino)-1-deoxy-D-ribulose 5-phosphate (R03509, EC 5.3.1.24). Catalysed by phosphoribosyl isomerase A: priA (EJ997_04430).
- Indoleglycerol phosphate <=> L-Tryptophan. L-Serine + Indoleglycerol phosphate <=> L-Tryptophan + D-Glyceraldehyde 3-phosphate + H2O (R02722, EC 4.2.1.20). Catalysed by tryptophan synthase alpha chain: EJ997_03980; tryptophan synthase beta chain: trpB (EJ997_03985).
- L-Arogenate => L-Phenylalanine. L-Arogenate <=> L-Phenylalanine + H2O + CO2 (R00691, EC 4.2.1.51). Catalysed by prephenate dehydratase: pheA.
- Indoleglycerol phosphate <=> Indole. Indoleglycerol phosphate <=> Indole + D-Glyceraldehyde 3-phosphate (R02340, EC 4.2.1.20). Catalysed by tryptophan synthase alpha chain: EJ997_03980; tryptophan synthase beta chain: trpB.
- Indole => L-Tryptophan. L-Serine + Indole <=> L-Tryptophan + H2O (R00674, EC 4.2.1.20). Catalysed by tryptophan synthase alpha chain: EJ997_03980; tryptophan synthase beta chain: trpB.
